Organism: Brassica oleracea
Source: MapMan bin assignment (PLAZA 5.0)

Genes assigned to this bin (1):
- BolC7t46592H

MapMan bin: Amino acid metabolism > degradation > lysine > D-2-hydroxyglutarate dehydrogenase
Identifier: 4.2.4.4
Parent bin: Amino acid metabolism > degradation > lysine
